A KEGG organism pathway
Organism: Listeria seeligeri (Prokaryotes > Bacteria > Bacilli > Listeria)
Projected from a reference pathway through KEGG orthologs, so not all of it need apply to this organism.

Reaction sequence 1 (genes listed for only part of it)
1. 3-Phospho-D-glycerate => 3-Phosphonooxypyruvate. 3-Phospho-D-glycerate + NAD+ <=> 3-Phosphonooxypyruvate + NADH + H+ (R01513, EC 1.1.1.95). Catalysed by D-3-phosphoglycerate dehydrogenase / 2-oxoglutarate reductase: lse_2705.
2. 3-Phosphonooxypyruvate => O-Phospho-L-serine. O-Phospho-L-serine + 2-Oxoglutarate <=> 3-Phosphonooxypyruvate + L-Glutamate (R04173, EC 2.6.1.52). Catalysed by phosphoserine aminotransferase: serC (lse_2706).
3. O-Phospho-L-serine => L-Serine. Reaction R00582. No gene is listed for this step.

Reaction sequence 2 (genes listed for only part of it)
1. D-Ribulose 5-phosphate + Formaldehyde => D-arabino-Hex-3-ulose 6-phosphate. Reaction R05338. No gene is listed for this step.
2. D-arabino-Hex-3-ulose 6-phosphate => D-Fructose 6-phosphate. Reaction R05339. No gene is listed for this step.
3. D-Fructose 6-phosphate => D-Fructose 1,6-bisphosphate. ATP + D-Fructose 6-phosphate <=> ADP + D-Fructose 1,6-bisphosphate (R00756, EC 2.7.1.11). Catalysed by 6-phosphofructokinase 1: pfk (lse_1486).
4. D-Fructose 1,6-bisphosphate <=> D-Glyceraldehyde 3-phosphate. D-Fructose 1,6-bisphosphate <=> Glycerone phosphate + D-Glyceraldehyde 3-phosphate (R01068, EC 4.1.2.13). Catalysed by fructose-bisphosphate aldolase, class II: lse_0315, lse_2122, lse_2123.

Further reactions
* Glycine => L-Serine. 5,10-Methylenetetrahydrofolate + Glycine + H2O <=> Tetrahydrofolate + L-Serine (R00945, EC 2.1.2.1). Catalysed by glycine hydroxymethyltransferase: glyA (lse_2440).
* 2-Phospho-D-glycerate <=> Phosphoenolpyruvate. 2-Phospho-D-glycerate <=> Phosphoenolpyruvate + H2O (R00658, EC 4.2.1.11). Catalysed by enolase 1/2/3: eno (lse_2354).
* Acetate <=> Acetyl phosphate. ATP + Acetate <=> ADP + Acetyl phosphate (R00315, EC 2.7.2.1). Catalysed by acetate kinase: ackA (lse_1496), ackA-2 (lse_1046).
* Acetyl phosphate <=> Acetyl-CoA. Acetyl-CoA + Orthophosphate <=> CoA + Acetyl phosphate (R00230, EC 2.3.1.8). Catalysed by phosphate acetyltransferase: pta (lse_2093).
* Acetate <=> Acetyl-CoA. ATP + Acetate + CoA <=> AMP + Diphosphate + Acetyl-CoA (R00235, EC 6.2.1.1). Catalysed by acetyl-CoA synthetase: lse_2633.
* D-Fructose 1,6-bisphosphate => D-Fructose 6-phosphate. D-Fructose 1,6-bisphosphate + H2O <=> D-Fructose 6-phosphate + Orthophosphate (R00762, EC 3.1.3.11). Catalysed by fructose-1,6-bisphosphatase III: fbp (lse_0730).
* L-Serine => 5,10-Methylenetetrahydromethanopterin. L-Serine + 5,6,7,8-Tetrahydromethanopterin <=> 5,10-Methylenetetrahydromethanopterin + Glycine + H2O (R09099, EC 2.1.2.1). Catalysed by glycine hydroxymethyltransferase: glyA.
* 2-Phospho-D-glycerate <=> 3-Phospho-D-glycerate (R01518, EC 5.4.2.11, 5.4.2.12). Catalysed by 2,3-bisphosphoglycerate-dependent phosphoglycerate mutase: gpm (lse_2185); 2,3-bisphosphoglycerate-independent phosphoglycerate mutase: pgm (lse_2355).
* Formate => CO2. Formate + NAD+ <=> H+ + CO2 + NADH (R00519, EC 1.17.1.9). Catalysed by formate dehydrogenase major subunit: lse_2488.

The pathway described above: Methane metabolism - Listeria seeligeri
KEGG pathway lsg00680
Class: Metabolism > Energy metabolism
